Pathway: Biotin metabolism - Corynebacterium cystitidis
KEGG pathway ccys00780
Organism: Corynebacterium cystitidis (Prokaryotes > Bacteria > Actinomycetota > Corynebacterium)
Genes are placed on KEGG's reference pathway by orthology. The organism may not use every step.
Class: Metabolism > Metabolism of cofactors and vitamins

[Reactions]
3-Ketoglutaryl-[acp] methyl ester => 3-Hydroxyglutaryl-[acp] methyl ester. 3-Ketoglutaryl-[acp] methyl ester + NADPH + H+ <=> 3-Hydroxyglutaryl-[acp] methyl ester + NADP+ (R10116, EC 1.1.1.100). Catalysed by 3-oxoacyl-[acyl-carrier protein] reductase: fabG_3 (SAMEA4530656_2532).
3-Ketopimeloyl-[acp] methyl ester => 3-Hydroxypimeloyl-[acp] methyl ester. 3-Ketopimeloyl-[acp] methyl ester + NADPH + H+ <=> 3-Hydroxypimeloyl-[acp] methyl ester + NADP+ (R10120, EC 1.1.1.100). Catalysed by 3-oxoacyl-[acyl-carrier protein] reductase: fabG_3.
Biotin => Biotinyl-5'-AMP. ATP + Biotin <=> Diphosphate + Biotinyl-5'-AMP (R01074, EC 6.3.4.15). Catalysed by BirA family transcriptional regulator, biotin operon repressor / biotin---[acetyl-CoA-carboxylase] ligase: birA (SAMEA4530656_1792).
Biotinyl-5'-AMP => Holo-[carboxylase]. Biotinyl-5'-AMP + Apo-[carboxylase] <=> AMP + Holo-[carboxylase] (R05145, EC 6.3.4.15). Catalysed by BirA family transcriptional regulator, biotin operon repressor / biotin---[acetyl-CoA-carboxylase] ligase: birA.
